Glycolate biosynthesis in Parasulfuritortus cantonensis

Class: Organic acid metabolism. Proteins placed by automatic annotation (unreviewed entries).

Sub-pathway: glycolate from 2-phosphoglycolate
Step 1 of 1: phosphoglycolate phosphatase (EC 3.1.3.18). Genes: EZJ19_13890 (A0A4R1B6B2)
  2-phosphoglycolate + H2O = glycolate + phosphate [RHEA:14369]
